Organism: Sorghum bicolor
Source: MapMan bin assignment (PLAZA 5.0)

Genes assigned to this bin (2):
- LOC8066765 (adenine/guanine permease AZG1)
- LOC8071560 (adenine/guanine permease AZG2)

MapMan bin: Nucleotide metabolism > purines > extracellular ATP > adenine uptake transporter (AZG)
Identifier: 6.1.6.5
Parent bin: Nucleotide metabolism > purines > extracellular ATP
